A KEGG organism pathway
Organism: Chlamydia pneumoniae TW-183 (Prokaryotes > Bacteria > Chlamydiota > Chlamydia)
Genes are placed on KEGG's reference pathway by orthology. The organism may not use every step.

## Reaction sequence 1 (genes listed for only part of it)
Step 1: D-Glyceraldehyde 3-phosphate + Pyruvate <=> 1-Deoxy-D-xylulose 5-phosphate. Pyruvate + D-Glyceraldehyde 3-phosphate <=> 1-Deoxy-D-xylulose 5-phosphate + CO2 (R05636, EC 2.2.1.7). Catalysed by 1-deoxy-D-xylulose-5-phosphate synthase: CpB1102.
Step 2: 1-Deoxy-D-xylulose 5-phosphate => 2-C-Methyl-D-erythritol 4-phosphate. 2-C-Methyl-D-erythritol 4-phosphate + NADP+ <=> 1-Deoxy-D-xylulose 5-phosphate + NADPH + H+ (R05688, EC 1.1.1.267). Catalysed by 1-deoxy-D-xylulose-5-phosphate reductoisomerase: CpB0352.
Step 3: 2-C-Methyl-D-erythritol 4-phosphate => 4-(Cytidine 5'-diphospho)-2-C-methyl-D-erythritol. 2-C-Methyl-D-erythritol 4-phosphate + CTP <=> 4-(Cytidine 5'-diphospho)-2-C-methyl-D-erythritol + Diphosphate (R05633, EC 2.7.7.60). Catalysed by 2-C-methyl-D-erythritol 4-phosphate cytidylyltransferase: CpB0603.
Step 4: 4-(Cytidine 5'-diphospho)-2-C-methyl-D-erythritol => 2-Phospho-4-(cytidine 5'-diphospho)-2-C-methyl-D-erythritol. 4-(Cytidine 5'-diphospho)-2-C-methyl-D-erythritol + ATP <=> 2-Phospho-4-(cytidine 5'-diphospho)-2-C-methyl-D-erythritol + ADP (R05634, EC 2.7.1.148). Catalysed by 4-diphosphocytidyl-2-C-methyl-D-erythritol kinase: CpB0991, CpB0992.
Step 5: 2-Phospho-4-(cytidine 5'-diphospho)-2-C-methyl-D-erythritol => 2-C-Methyl-D-erythritol 2,4-cyclodiphosphate. 2-Phospho-4-(cytidine 5'-diphospho)-2-C-methyl-D-erythritol <=> 2-C-Methyl-D-erythritol 2,4-cyclodiphosphate + CMP (R05637, EC 4.6.1.12). Catalysed by 2-C-methyl-D-erythritol 2,4-cyclodiphosphate synthase: CpB0568.
Step 6: 2-C-Methyl-D-erythritol 2,4-cyclodiphosphate => 1-Hydroxy-2-methyl-2-butenyl 4-diphosphate. 2-C-Methyl-D-erythritol 2,4-cyclodiphosphate + 2 Reduced ferredoxin <=> 1-Hydroxy-2-methyl-2-butenyl 4-diphosphate + H2O + 2 Oxidized ferredoxin (R08689, EC 1.17.7.1). Catalysed by (E)-4-hydroxy-3-methylbut-2-enyl-diphosphate synthase: aarC (CpB0385). Alternatively: 1-Hydroxy-2-methyl-2-butenyl 4-diphosphate + H2O + Oxidized flavodoxin <=> 2-C-Methyl-D-erythritol 2,4-cyclodiphosphate + Reduced flavodoxin (R10859, EC 1.17.7.3). Catalysed by (E)-4-hydroxy-3-methylbut-2-enyl-diphosphate synthase: aarC.
Step 7: 1-Hydroxy-2-methyl-2-butenyl 4-diphosphate => Isopentenyl diphosphate. 1-Hydroxy-2-methyl-2-butenyl 4-diphosphate + 2 Reduced ferredoxin + 2 H+ <=> Isopentenyl diphosphate + 2 Oxidized ferredoxin + H2O (R05884, EC 1.17.7.4). Catalysed by 4-hydroxy-3-methylbut-2-en-1-yl diphosphate reductase: CpB1055.
Step 8: Isopentenyl diphosphate <=> Dimethylallyl diphosphate. Reaction R01123. No gene is listed for this step.

## Reaction sequence 2
Step 1: Dimethylallyl diphosphate + Isopentenyl diphosphate => Geranyl diphosphate. Dimethylallyl diphosphate + Isopentenyl diphosphate <=> Diphosphate + Geranyl diphosphate (R01658, EC 2.5.1.1). Catalysed by geranylgeranyl diphosphate synthase, type II: CpB0776.
Step 2: Geranyl diphosphate + Isopentenyl diphosphate => trans,trans-Farnesyl diphosphate. Geranyl diphosphate + Isopentenyl diphosphate <=> Diphosphate + trans,trans-Farnesyl diphosphate (R02003, EC 2.5.1.10). Catalysed by geranylgeranyl diphosphate synthase, type II: CpB0776.
Step 3: trans,trans-Farnesyl diphosphate + Isopentenyl diphosphate => Geranylgeranyl diphosphate. trans,trans-Farnesyl diphosphate + Isopentenyl diphosphate <=> Diphosphate + Geranylgeranyl diphosphate (R02061, EC 2.5.1.29). Catalysed by geranylgeranyl diphosphate synthase, type II: CpB0776.

## Further reactions
  trans-Anhydromevalonate 5-phosphate => Isopentenyl phosphate. trans-Anhydromevalonate 5-phosphate <=> Isopentenyl phosphate + CO2 (R12895, EC 4.1.1.126). Catalysed by flavin prenyltransferase: CpB0271.
  1-Hydroxy-2-methyl-2-butenyl 4-diphosphate => Dimethylallyl diphosphate. Dimethylallyl diphosphate + 2 Oxidized ferredoxin + H2O <=> 1-Hydroxy-2-methyl-2-butenyl 4-diphosphate + 2 Reduced ferredoxin + 2 H+ (R08210, EC 1.17.7.4). Catalysed by 4-hydroxy-3-methylbut-2-en-1-yl diphosphate reductase: CpB1055.
  trans,trans-Farnesyl diphosphate => di-trans,poly-cis-Undecaprenyl diphosphate. trans,trans-Farnesyl diphosphate + 8 Isopentenyl diphosphate <=> di-trans,poly-cis-Undecaprenyl diphosphate + 8 Diphosphate (R06447, EC 2.5.1.31). Catalysed by undecaprenyl diphosphate synthase: CpB0588.

The pathway described above: Terpenoid backbone biosynthesis - Chlamydia pneumoniae TW-183
KEGG pathway cpt00900
Class: Metabolism > Metabolism of terpenoids and polyketides

Terpenoids, also known as isoprenoids, are a large class of natural products consisting of isoprene (C5) units. There are two biosynthetic pathways, the mevalonate pathway and the non-mevalonate pathway or the MEP/DOXP pathway, for the terpenoid building blocks: isopentenyl diphosphate (IPP) and dimethylallyl diphosphate (DMAPP). The action of prenyltransferases then generates higher-order building blocks: geranyl diphosphate (GPP), farsenyl diphosphate (FPP), and geranylgeranyl diphosphate (GGPP), which are the precursors of monoterpenoids (C10), sesquiterpenoids (C15), and diterpenoids (C20), respectively. Condensation of these building blocks gives rise to the precursors of sterols (C30) and carotenoids (C40). The MEP/DOXP pathway is absent in higher animals and fungi, but in green plants the MEP/DOXP and mevalonate pathways co-exist in separate cellular compartments. The MEP/DOXP pathway, operating in the plastids, is responsible for the formation of essential oil monoterpenes and linalyl acetate, some sesquiterpenes, diterpenes, and carotenoids and phytol. The mevalonate pathway, operating in the cytosol, gives rise to triterpenes, sterols, and most sesquiterpenes.
